# RNA biosynthesis > RNA polymerase II-dependent transcription > transcription initiation > SNAP snRNA transcription factor complex > component SNAPC1

Organism: Marchantia polymorpha
Source: MapMan bin assignment (MapMan store resource 538)

Genes assigned to this bin (1):
- mapoly0001s0311

Identifier: 15.3.3.7.1
Parent bin: RNA biosynthesis > RNA polymerase II-dependent transcription > transcription initiation > SNAP snRNA transcription factor complex
